A KEGG organism pathway
Organism: Artibeus jamaicensis (Jamaican fruit-eating bat) (Eukaryotes > Animals > Mammals > Chiroptera)
Genes are placed on KEGG's reference pathway by orthology. The organism may not use every step.

## Interactions and regulation (reference wiring, genes placed by orthology)
- KRAS activates PIK3CA group (PIK3CA, PIK3CB, PIK3CD, PIK3R2, PIK3R3, PIK3R1), BRAF/RAF1/ARAF and RALGDS.
- BRAF/RAF1/ARAF activates MAP2K1 by phosphorylation.
- MAP2K1 activates MAPK3/MAPK1 and MAPK9/MAPK8/MAPK10 by phosphorylation.
- RALGDS activates RALA/RALB/119059209 [RALA].
- RALA/RALB/119059209 [RALA] activates RALBP1 and PLD2/PLD1/119039312 [PLD1_2].
- PLD2/PLD1/119039312 [PLD1_2] activates Phosphatidate.
- RALBP1 inhibits RAC1 group (RAC1, CDC42, RAC2, RAC3, 119051762 [RAC1]).
- Phosphatidylinositol-3,4,5-trisphosphate activates PIK3CA group, ARHGEF6 and AKT2/AKT3/AKT1.
- ARHGEF6 activates RAC2 group (RAC1, RAC2, RAC3, 119051762 [RAC1]).
- RAC2 group activates NFKB1/RELA.
- AKT2/AKT3/AKT1 activates CHUK/IKBKB/IKBKG by phosphorylation.
- AKT2/AKT3/AKT1 inhibits BAD and CASP9 by phosphorylation.
- BAD inhibits BCL2L1.
- CHUK/IKBKB/IKBKG activates NFKB1/RELA.
- TGFA activates EGFR.
- EGFR binds ERBB2.
- EGF activates EGFR.
- The complex of ERBB2 + EGFR activates JAK1.
- The complex of ERBB2 + EGFR acts indirectly on PIK3CA group.
- PIK3CA group activates Phosphatidylinositol-3,4,5-trisphosphate.
- AKT2/AKT3/AKT1 activates BCL2L1.
- AKT2/AKT3/AKT1 acts indirectly on NFKB1/RELA.
- AKT2/AKT3/AKT1 activates MTOR by phosphorylation.
- MTOR activates RPS6KB2/RPS6KB1.
- NFKB1/RELA induces expression of VEGFA.
- JAK1 activates STAT3 and STAT1 by phosphorylation.
- STAT1 induces expression of VEGFA.
- STAT3 induces expression of VEGFA.
- CDK4/CDK6 binds CCND1.
- TP53/119059042 [TP53] has lost its interaction with CDKN1A, GADD45B/GADD45A/GADD45G, BAX, BAK1, DDB2 and POLK.
- The complex of CDK4/CDK6 + CCND1 phosphorylates RB1.
- RB1 dissociates from E2F1/E2F2/E2F3.
- TGFB1/TGFB2/TGFB3 activates the complex of TGFBR1 + TGFBR2.
- The complex of TGFBR1 + TGFBR2 activates SMAD2/SMAD3 by phosphorylation.
- SMAD2/SMAD3 binds SMAD4.
- TGFBR1 binds TGFBR2.
- BRCA2 binds RAD51.

## Genes
- PIK3CA (119043036): phosphatidylinositol 4,5-bisphosphate 3-kinase catalytic subunit alpha isoform [K00922; EC 2.7.1.153]
- PIK3CB (119044861): phosphatidylinositol 4,5-bisphosphate 3-kinase catalytic subunit beta isoform isoform X1 [K00922; EC 2.7.1.153]
- PIK3CD (119064089): phosphatidylinositol 4,5-bisphosphate 3-kinase catalytic subunit delta isoform isoform X1 [K00922; EC 2.7.1.153]
- 119039312: phospholipase D alpha 1 [K01115; EC 3.1.4.4]
- PLD2 (119043204): phospholipase D2 [K01115; EC 3.1.4.4]
- PLD1 (119043442): phospholipase D1 isoform X1 [K01115; EC 3.1.4.4]
- CDK4 (119065244): cyclin-dependent kinase 4 [K02089; EC 2.7.11.22]
- CDK6 (119042716): cyclin-dependent kinase 6 [K02091; EC 2.7.11.22]
- BAD (119045448): bcl2-associated agonist of cell death isoform X1 [K02158]
- BAX (119037607): apoptosis regulator BAX isoform X1 [K02159]
- NFKB1 (119057921): nuclear factor NF-kappa-B p105 subunit isoform X1 [K02580]
- PIK3R2 (119046830): phosphatidylinositol 3-kinase regulatory subunit beta [K02649]
- PIK3R3 (119052227): phosphatidylinositol 3-kinase regulatory subunit gamma isoform X1 [K02649]
- PIK3R1 (119053288): phosphatidylinositol 3-kinase regulatory subunit alpha isoform X1 [K02649]
- POLK (119048164): DNA polymerase kappa [K03511; EC 2.7.7.7]
- EGF (119057431): pro-epidermal growth factor isoform X1 [K04357]
- EGFR (119057339): epidermal growth factor receptor isoform X1 [K04361; EC 2.7.10.1]
- BRAF (119044502): serine/threonine-protein kinase B-raf isoform X1 [K04365; EC 2.7.11.1]
- RAF1 (119044815): RAF proto-oncogene serine/threonine-protein kinase [K04366; EC 2.7.11.1]
- MAP2K1 (119057101): dual specificity mitogen-activated protein kinase kinase 1 [K04368; EC 2.7.12.2]
- MAPK3 (119040930): mitogen-activated protein kinase 3 [K04371; EC 2.7.11.24]
- MAPK1 (119059157): mitogen-activated protein kinase 1 [K04371; EC 2.7.11.24]
- TGFBR2 (119039725): TGF-beta receptor type-2 isoform X1 [K04388; EC 2.7.11.30]
- RAC1 (119041500): ras-related C3 botulinum toxin substrate 1 [K04392]
- 119051762: rho-related BTB domain-containing protein 1-like [K04392]
- CDC42 (119042192): cell division control protein 42 homolog isoform X1 [K04393]
- CASP9 (119049966): caspase-9 [K04399; EC 3.4.22.62]
- GADD45B (119043594): growth arrest and DNA damage-inducible protein GADD45 beta [K04402]
- GADD45A (119049327): growth arrest and DNA damage-inducible protein GADD45 alpha [K04402]
- GADD45G (119063423): growth arrest and DNA damage-inducible protein GADD45 gamma [K04402]
- MAPK9 (119042614): mitogen-activated protein kinase 9 isoform X1 [K04440; EC 2.7.11.24]
- MAPK8 (119046845): mitogen-activated protein kinase 8 isoform X1 [K04440; EC 2.7.11.24]
- MAPK10 (119062834): mitogen-activated protein kinase 10 isoform X2 [K04440; EC 2.7.11.24]
- TP53 (119053542): cellular tumor antigen p53 [K04451]
- 119059042: cellular tumor antigen p53-like [K04451]
- AKT2 (119040479): RAC-beta serine/threonine-protein kinase [K04456; EC 2.7.11.1]
- AKT3 (119053408): RAC-gamma serine/threonine-protein kinase [K04456; EC 2.7.11.1]
- AKT1 (119063115): RAC-alpha serine/threonine-protein kinase [K04456; EC 2.7.11.1]
- CHUK (119064546): inhibitor of nuclear factor kappa-B kinase subunit alpha isoform X1 [K04467; EC 2.7.11.10]
- RAD51 (119061263): DNA repair protein RAD51 homolog 1 isoform X1 [K04482]
- SMAD2 (119063624): mothers against decapentaplegic homolog 2 [K04500]
- SMAD4 (119063626): mothers against decapentaplegic homolog 4 [K04501]
- CCND1 (119041888): G1/S-specific cyclin-D1 [K04503]
- BCL2L1 (119047720): bcl-2-like protein 1 [K04570]
- TGFBR1 (119045935): LOW QUALITY PROTEIN: TGF-beta receptor type-1 [K04674; EC 2.7.11.30]
- RPS6KB2 (119041842): ribosomal protein S6 kinase beta-2 [K04688; EC 2.7.11.1]
- RPS6KB1 (119062679): ribosomal protein S6 kinase beta-1 isoform X1 [K04688; EC 2.7.11.1]
- STAT3 (119052142): signal transducer and activator of transcription 3 isoform X1 [K04692]
- RELA (119050282): transcription factor p65 [K04735]
- ERBB2 (119045758): receptor tyrosine-protein kinase erbB-2 isoform X2 [K05083; EC 2.7.10.1]
- VEGFA (119055590): vascular endothelial growth factor A [K05448]
- ARHGEF6 (119058108): rho guanine nucleotide exchange factor 6 isoform X1 [K05729]
- RB1 (119054193): retinoblastoma-associated protein isoform X1 [K06618]
- E2F3 (119055414): transcription factor E2F3 isoform X1 [K06620]
- CDKN1A (119050063): cyclin-dependent kinase inhibitor 1 [K06625]
- MTOR (119064071): serine/threonine-protein kinase mTOR isoform X1 [K07203; EC 2.7.11.1]
- IKBKB (119047140): inhibitor of nuclear factor kappa-B kinase subunit beta isoform X1 [K07209; EC 2.7.11.10]
- IKBKG (119053789): NF-kappa-B essential modulator isoform X1 [K07210]
- KRAS (119048987): GTPase KRas isoform X1 [K07827]
- RALA (119055899): ras-related protein Ral-A [K07834]
- 119059209: ras-related protein Ral-A-like [K07834]
- RALB (119050079): ras-related protein Ral-B [K07835]
- RAC2 (119060271): ras-related C3 botulinum toxin substrate 2 [K07860]
- RAC3 (119058595): ras-related C3 botulinum toxin substrate 3 isoform X1 [K07861]
- RALGDS (119036094): ral guanine nucleotide dissociation stimulator [K08732]
- RALBP1 (119055809): RalA-binding protein 1 [K08773]
- TGFA (119035804): protransforming growth factor alpha [K08774]
- BRCA2 (119041294): breast cancer type 2 susceptibility protein [K08775]
- ARAF (119060144): serine/threonine-protein kinase A-Raf isoform X1 [K08845; EC 2.7.11.1]
- E2F2 (119042238): transcription factor E2F2 isoform X1 [K09389]
- DDB2 (119064434): DNA damage-binding protein 2 isoform X1 [K10140]
- JAK1 (119042494): tyrosine-protein kinase JAK1 [K11217; EC 2.7.10.2]
- STAT1 (119062093): signal transducer and activator of transcription 1-alpha/beta isoform X1 [K11220]
- TGFB1 (119058462): transforming growth factor beta-1 proprotein [K13375]
- TGFB2 (119045813): transforming growth factor beta-2 proprotein isoform X1 [K13376]
- TGFB3 (119049266): transforming growth factor beta-3 proprotein [K13377]
- BAK1 (119041220): bcl-2 homologous antagonist/killer isoform X1 [K14021]
- E2F1 (119047797): transcription factor E2F1 [K17454]
- SMAD3 (119057106): mothers against decapentaplegic homolog 3 isoform X1 [K23605]

The pathway described above: Pancreatic cancer - Artibeus jamaicensis (Jamaican fruit-eating bat)
KEGG pathway ajm05212
Class: Human Diseases > Cancer: specific types

Infiltrating ductal adenocarcinoma is the most common malignancy of the pancreas. When most investigators use the term 'pancreatic cancer' they are referring to pancreatic ductal adenocarcinoma (PDA). Normal duct epithelium progresses to infiltrating cancer through a series of histologically defined precursors (PanINs). The overexpression of HER-2/neu and activating point mutations in the K-ras gene occur early, inactivation of the p16 gene at an intermediate stage, and the inactivation of p53, SMAD4, and BRCA2 occur relatively late. Activated K-ras engages multiple effector pathways. Although EGF receptors are conventionally regarded as upstream activators of RAS proteins, they can also act as RAS signal transducers via RAS-induced autocrine activation of the EGFR family ligands. Moreover, PDA shows extensive genomic instability and aneuploidy. Telomere attrition and mutations in p53 and BRCA2 are likely to contribute to these phenotypes. Inactivation of the SMAD4 tumour suppressor gene leads to loss of the inhibitory influence of the transforming growth factor-beta signalling pathway.
